Organism: Rattus norvegicus (translated from human by orthology)
Evidence: text mining, prediction, high-throughput screens or automatic expansion of pathway diagrams; not curated as such by hand

Text-mined or predicted regulation:
- A6HC66 regulates transcription of [this gene product] [ARACNe-GTEx, HTRIdb, PAZAR, DoRothEA confidence D; PMID 19828020]
- Transcription factors without a cited paper, each regulates transcription of [this gene product]: A0A8I5ZMQ8, Egr1, Ets1, Fos, Gata2, Hnf4a, Mitf, Zfp263 [PAZAR, DoRothEA confidence D]; A6K7B1, Ep300, Foxa1 [ENCODE-distal]; E2f4 [ARACNe-GTEx, PAZAR, DoRothEA confidence D]; Smad5 [ReMap, DoRothEA confidence D]; Tal1 [ENCODE-proximal, PAZAR, DoRothEA confidence D]

Target: Slc43a3
Identifier: D4A832